Protoheme biosynthesis in Thiocystis violascens DSM 198

Class: Porphyrin-containing compound metabolism. Proteins placed by automatic annotation (unreviewed entries).

Sub-pathway: protoheme from protoporphyrin-IX
Step 1 of 1: protoporphyrin ferrochelatase (EC 4.98.1.1); coproporphyrin ferrochelatase (EC 4.99.1.9). Genes: hemH (Thivi_1624, I3Y9D9)
  heme b + 2 H(+) = protoporphyrin IX + Fe(2+) [RHEA:22584]
  Fe-coproporphyrin III + 2 H(+) = coproporphyrin III + Fe(2+) [RHEA:49572]
